UDP-alpha-D-glucuronate biosynthesis in Corynebacterium efficiens YS-314

Class: Nucleotide-sugar biosynthesis. Proteins placed by automatic annotation (unreviewed entries).

Sub-pathway: UDP-alpha-D-glucuronate from UDP-alpha-D-glucose
Step 1 of 1: UDP-glucose 6-dehydrogenase (EC 1.1.1.22). Genes: Q8FM45
  UDP-alpha-D-glucose + 2 NAD(+) + H2O = UDP-alpha-D-glucuronate + 2 NADH + 3 H(+) [RHEA:23596]
